# Flagellar assembly - Intestinimonas butyriciproducens
KEGG pathway ibu02040
Organism: Intestinimonas butyriciproducens (Prokaryotes > Bacteria > Clostridia > Intestinimonas)
The steps and any description are KEGG's general ones. This genome's genes are matched to them by orthology.
Class: Cellular Processes > Cell motility

## Genes
  IB211_00307: L-Cystine ABC transporter, periplasmic cystine-binding protein TcyA [K02424]
  IB211_01971c: RNA polymerase sigma factor RpoD [K03086]
  IB211_02653c: RNA polymerase sigma-54 factor RpoN [K03092]
